# Acarbose and validamycin biosynthesis - Paenibacillus vortex
KEGG pathway pvo00525
Organism: Paenibacillus vortex (Prokaryotes > Bacteria > Bacilli > Paenibacillus)
Derived from the reference map by orthology, which does not show that the pathway is active here.
Class: Metabolism > Biosynthesis of other secondary metabolites

## Reactions
- D-Glucose 1-phosphate => dTDP-glucose. dTTP + D-Glucose 1-phosphate <=> Diphosphate + dTDP-glucose (R02328, EC 2.7.7.24). Catalysed by glucose-1-phosphate thymidylyltransferase: PVOR_09320, PVOR_31469.
- dTDP-glucose => dTDP-4-oxo-6-deoxy-D-glucose. dTDP-glucose <=> dTDP-4-oxo-6-deoxy-D-glucose + H2O (R06513, EC 4.2.1.46). Catalysed by dTDP-glucose 4,6-dehydratase: PVOR_31459.
